Metabolism of xenobiotics by cytochrome P450 - Embiotoca jacksoni (black perch)
KEGG pathway eja00980
Organism: Embiotoca jacksoni (black perch) (Eukaryotes > Animals > Fishes > other Teleostei)
Derived from the reference map by orthology, which does not show that the pathway is active here.
Class: Metabolism > Xenobiotics biodegradation and metabolism

[Reactions]
- (1R,2S)-Naphthalene 1,2-oxide => (1R)-Hydroxy-(2R)-glutathionyl-1,2-dihydronaphthalene. (1R,2S)-Naphthalene 1,2-oxide + Glutathione <=> (1R)-Hydroxy-(2R)-glutathionyl-1,2-dihydronaphthalene (R07002, EC 2.5.1.18). Catalysed by glutathione S-transferase: 138193251, 138195293, 138195424, gstt2 (138195699), mgst3b (138199707), mgst3a (138207323), gstt1a (138210302), mgst2 (138211036), 138214338, 138215018, 138215019, 138215020; glutathione S-transferase kappa 1: 138194090.
- (1R,2S)-Naphthalene 1,2-oxide => 1,2-Dihydronaphthalene-1,2-diol. (1R,2S)-Naphthalene 1,2-oxide + H2O <=> 1,2-Dihydronaphthalene-1,2-diol (R07013, EC 3.3.2.9). Catalysed by microsomal epoxide hydrolase: ephx5 (138195516), ephx1 (138205601).
- 1,2-Dihydronaphthalene-1,2-diol => Naphthalene-1,2-diol. 1,2-Dihydronaphthalene-1,2-diol + NADP+ <=> Naphthalene-1,2-diol + NADPH + H+ (R07015, EC 1.3.1.20). Catalysed by dihydrodiol dehydrogenase / D-xylose 1-dehydrogenase (NADP): dhdh.2 (138213369), 138213370.
- (1S,2R)-Naphthalene 1,2-oxide => (1R)-Glutathionyl-(2R)-hydroxy-1,2-dihydronaphthalene. (1S,2R)-Naphthalene 1,2-oxide + Glutathione <=> (1R)-Glutathionyl-(2R)-hydroxy-1,2-dihydronaphthalene (R07003, EC 2.5.1.18). Catalysed by glutathione S-transferase: 138193251, 138195293, 138195424, gstt2, mgst3b, mgst3a, gstt1a, mgst2, 138214338, 138215018, 138215019, 138215020; glutathione S-transferase kappa 1: 138194090.
- (1S,2R)-Naphthalene 1,2-oxide => (1S)-Hydroxy-(2S)-glutathionyl-1,2-dihydronaphthalene. (1S,2R)-Naphthalene 1,2-oxide + Glutathione <=> (1S)-Hydroxy-(2S)-glutathionyl-1,2-dihydronaphthalene (R07004, EC 2.5.1.18). Catalysed by glutathione S-transferase: 138193251, 138195293, 138195424, gstt2, mgst3b, mgst3a, gstt1a, mgst2, 138214338, 138215018, 138215019, 138215020; glutathione S-transferase kappa 1: 138194090.
- (1S,2R)-Naphthalene 1,2-oxide => 1,2-Dihydronaphthalene-1,2-diol. (1S,2R)-Naphthalene 1,2-oxide + H2O <=> 1,2-Dihydronaphthalene-1,2-diol (R07014, EC 3.3.2.9). Catalysed by microsomal epoxide hydrolase: ephx5, ephx1.
- 1-Nitronaphthalene-7,8-oxide => 1-Nitro-7-hydroxy-8-glutathionyl-7,8-dihydronaphthalene. 1-Nitronaphthalene-7,8-oxide + Glutathione <=> 1-Nitro-7-hydroxy-8-glutathionyl-7,8-dihydronaphthalene (R07023, EC 2.5.1.18). Catalysed by glutathione S-transferase: 138193251, 138195293, 138195424, gstt2, mgst3b, mgst3a, gstt1a, mgst2, 138214338, 138215018, 138215019, 138215020; glutathione S-transferase kappa 1: 138194090.
- 1-Nitronaphthalene-7,8-oxide => 1-Nitro-7-glutathionyl-8-hydroxy-7,8-dihydronaphthalene. 1-Nitronaphthalene-7,8-oxide + Glutathione <=> 1-Nitro-7-glutathionyl-8-hydroxy-7,8-dihydronaphthalene (R07024, EC 2.5.1.18). Catalysed by glutathione S-transferase: 138193251, 138195293, 138195424, gstt2, mgst3b, mgst3a, gstt1a, mgst2, 138214338, 138215018, 138215019, 138215020; glutathione S-transferase kappa 1: 138194090.
- 1-Nitronaphthalene-5,6-oxide => 1-Nitro-5-hydroxy-6-glutathionyl-5,6-dihydronaphthalene. 1-Nitronaphthalene-5,6-oxide + Glutathione <=> 1-Nitro-5-hydroxy-6-glutathionyl-5,6-dihydronaphthalene (R07025, EC 2.5.1.18). Catalysed by glutathione S-transferase: 138193251, 138195293, 138195424, gstt2, mgst3b, mgst3a, gstt1a, mgst2, 138214338, 138215018, 138215019, 138215020; glutathione S-transferase kappa 1: 138194090.
- 1-Nitronaphthalene-5,6-oxide => 1-Nitro-5-glutathionyl-6-hydroxy-5,6-dihydronaphthalene. 1-Nitronaphthalene-5,6-oxide + Glutathione <=> 1-Nitro-5-glutathionyl-6-hydroxy-5,6-dihydronaphthalene (R07026, EC 2.5.1.18). Catalysed by glutathione S-transferase: 138193251, 138195293, 138195424, gstt2, mgst3b, mgst3a, gstt1a, mgst2, 138214338, 138215018, 138215019, 138215020; glutathione S-transferase kappa 1: 138194090.
- 1-Nitronaphthalene-5,6-oxide => 1-Nitro-5,6-dihydroxy-dihydronaphthalene. 1-Nitronaphthalene-5,6-oxide + H2O <=> 1-Nitro-5,6-dihydroxy-dihydronaphthalene (R07027, EC 3.3.2.9). Catalysed by microsomal epoxide hydrolase: ephx5, ephx1.
- Bromobenzene-3,4-oxide => 3,4-Dihydro-3-hydroxy-4-S-glutathionyl bromobenzene. Bromobenzene-3,4-oxide + Glutathione <=> 3,4-Dihydro-3-hydroxy-4-S-glutathionyl bromobenzene (R07069, EC 2.5.1.18). Catalysed by glutathione S-transferase: 138193251, 138195293, 138195424, gstt2, mgst3b, mgst3a, gstt1a, mgst2, 138214338, 138215018, 138215019, 138215020; glutathione S-transferase kappa 1: 138194090.
- Bromobenzene-3,4-oxide => Bromobenzene-3,4-dihydrodiol. Bromobenzene-3,4-oxide + H2O <=> Bromobenzene-3,4-dihydrodiol (R07071, EC 3.3.2.9). Catalysed by microsomal epoxide hydrolase: ephx5, ephx1.
- Bromobenzene-2,3-oxide => 2,3-Dihydro-2-S-glutathionyl-3-hydroxy bromobenzene. Bromobenzene-2,3-oxide + Glutathione <=> 2,3-Dihydro-2-S-glutathionyl-3-hydroxy bromobenzene (R07070, EC 2.5.1.18). Catalysed by glutathione S-transferase: 138193251, 138195293, 138195424, gstt2, mgst3b, mgst3a, gstt1a, mgst2, 138214338, 138215018, 138215019, 138215020; glutathione S-transferase kappa 1: 138194090.
- Bromobenzene-2,3-oxide => Bromobenzene-2,3-dihydrodiol. Bromobenzene-2,3-oxide + H2O <=> Bromobenzene-2,3-dihydrodiol (R07072, EC 3.3.2.9). Catalysed by microsomal epoxide hydrolase: ephx5, ephx1.
- Benzo[a]pyrene => Benzo[a]pyrene-4,5-oxide + Benzo[a]pyrene-9,10-oxide + Benzo[a]pyrene-7,8-oxide. Benzo[a]pyrene + NADPH + Oxygen + H+ <=> Benzo[a]pyrene-9,10-oxide + NADP+ + H2O (R07079, EC 1.14.14.1). Catalysed by cytochrome P450 family 1 subfamily B1: cyp1b1 (138195616).
- Benzo[a]pyrene-7,8-oxide => Benzo[a]pyrene-7,8-dihydrodiol. Benzo[a]pyrene-7,8-oxide + H2O <=> Benzo[a]pyrene-7,8-dihydrodiol (R07082, EC 3.3.2.9). Catalysed by microsomal epoxide hydrolase: ephx5, ephx1.
- Benzo[a]pyrene-7,8-dihydrodiol => 7,8-Dihydro-7-hydroxy-8-S-glutathionyl-benzo[a]pyrene. Benzo[a]pyrene-7,8-dihydrodiol + Glutathione <=> 7,8-Dihydro-7-hydroxy-8-S-glutathionyl-benzo[a]pyrene + H2O (R07084, EC 2.5.1.18). Catalysed by glutathione S-transferase: 138193251, 138195293, 138195424, gstt2, mgst3b, mgst3a, gstt1a, mgst2, 138214338, 138215018, 138215019, 138215020; glutathione S-transferase kappa 1: 138194090.
- Benzo[a]pyrene-7,8-dihydrodiol => Benzo[a]pyrene-7,8-dihydrodiol-9,10-oxide. Benzo[a]pyrene-7,8-dihydrodiol + NADPH + Oxygen + H+ <=> Benzo[a]pyrene-7,8-dihydrodiol-9,10-oxide + NADP+ + H2O (R07085, EC 1.14.14.1). Catalysed by cytochrome P450 family 1 subfamily B1: cyp1b1.
- 9-Hydroxybenzo[a]pyrene => 9-Hydroxybenzo[a]pyrene-4,5-oxide. 9-Hydroxybenzo[a]pyrene + NADPH + Oxygen + H+ <=> 9-Hydroxybenzo[a]pyrene-4,5-oxide + NADP+ + H2O (R07087, EC 1.14.14.1). Catalysed by cytochrome P450 family 1 subfamily B1: cyp1b1.
- Benzo[a]pyrene-4,5-oxide => 4,5-Dihydro-4-hydroxy-5-S-glutathionyl-benzo[a]pyrene. Benzo[a]pyrene-4,5-oxide + Glutathione <=> 4,5-Dihydro-4-hydroxy-5-S-glutathionyl-benzo[a]pyrene (R07083, EC 2.5.1.18). Catalysed by glutathione S-transferase: 138193251, 138195293, 138195424, gstt2, mgst3b, mgst3a, gstt1a, mgst2, 138214338, 138215018, 138215019, 138215020; glutathione S-transferase kappa 1: 138194090.
- Benzo[a]pyrene => Benzo[a]pyrene-4,5-oxide + Benzo[a]pyrene-9,10-oxide + Benzo[a]pyrene-7,8-oxide. Benzo[a]pyrene + NADPH + Oxygen + H+ <=> Benzo[a]pyrene-7,8-oxide + NADP+ + H2O (R07080, EC 1.14.14.1). Catalysed by cytochrome P450 family 1 subfamily B1: cyp1b1.
- Benzo[a]pyrene => Benzo[a]pyrene-4,5-oxide + Benzo[a]pyrene-9,10-oxide + Benzo[a]pyrene-7,8-oxide. Benzo[a]pyrene + NADPH + Oxygen + H+ <=> Benzo[a]pyrene-4,5-oxide + NADP+ + H2O (R07081, EC 1.14.14.1). Catalysed by cytochrome P450 family 1 subfamily B1: cyp1b1.
- 2,2-Dichloroacetaldehyde => S-(2,2-Dichloro-1-hydroxy)ethyl glutathione. 2,2-Dichloroacetaldehyde + Glutathione <=> S-(2,2-Dichloro-1-hydroxy)ethyl glutathione (R07091, EC 2.5.1.18). Catalysed by glutathione S-transferase: 138193251, 138195293, 138195424, gstt2, mgst3b, mgst3a, gstt1a, mgst2, 138214338, 138215018, 138215019, 138215020; glutathione S-transferase kappa 1: 138194090.
- 1,1-Dichloroethylene epoxide => 2-(S-Glutathionyl)acetyl chloride. 1,1-Dichloroethylene epoxide + Glutathione <=> 2-(S-Glutathionyl)acetyl chloride + Hydrochloric acid (R07092, EC 2.5.1.18). Catalysed by glutathione S-transferase: 138193251, 138195293, 138195424, gstt2, mgst3b, mgst3a, gstt1a, mgst2, 138214338, 138215018, 138215019, 138215020; glutathione S-transferase kappa 1: 138194090.
- 2-(S-Glutathionyl)acetyl chloride => 2-(S-Glutathionyl)acetyl glutathione. 2-(S-Glutathionyl)acetyl chloride + Glutathione <=> 2-(S-Glutathionyl)acetyl glutathione + Hydrochloric acid (R07094, EC 2.5.1.18). Catalysed by glutathione S-transferase: 138193251, 138195293, 138195424, gstt2, mgst3b, mgst3a, gstt1a, mgst2, 138214338, 138215018, 138215019, 138215020; glutathione S-transferase kappa 1: 138194090.
- Chloroacetyl chloride => S-(2-Chloroacetyl)glutathione. Chloroacetyl chloride + Glutathione <=> S-(2-Chloroacetyl)glutathione + Hydrochloric acid (R07093, EC 2.5.1.18). Catalysed by glutathione S-transferase: 138193251, 138195293, 138195424, gstt2, mgst3b, mgst3a, gstt1a, mgst2, 138214338, 138215018, 138215019, 138215020; glutathione S-transferase kappa 1: 138194090.
- Chloral hydrate => Trichloroacetate. Chloral hydrate + NAD+ <=> Trichloroacetate + NADH + H+ (R07104, EC 1.2.1.5). Catalysed by aldehyde dehydrogenase (NAD(P)+): aldh3b4 (138191697), aldh3b1 (138215277).
- Chloral hydrate => Trichloroethanol. Chloral hydrate + NADH + H+ <=> Trichloroethanol + NAD+ + H2O (R07105, EC 1.1.1.1). Catalysed by S-(hydroxymethyl)glutathione dehydrogenase / alcohol dehydrogenase: 138211323, 138211489, 138212574, 138212575, 138212577, 138212588.
- Trichloroethanol <=> Trichloroethanol glucuronide. Trichloroethanol + UDP-glucuronate <=> Trichloroethanol glucuronide + UDP (R07106, EC 2.4.1.17). Catalysed by glucuronosyltransferase: 138191672, 138191673, ugt5d1 (138196341), 138201321, ugt5g1 (138204174), 138207304, 138207351, 138207409, 138210326, 138213389, 138213405, 138215857.
- Trichloroethene => S-(1,2-Dichlorovinyl)glutathione. Trichloroethene + Glutathione <=> S-(1,2-Dichlorovinyl)glutathione + Hydrochloric acid (R07100, EC 2.5.1.18). Catalysed by glutathione S-transferase: 138193251, 138195293, 138195424, gstt2, mgst3b, mgst3a, gstt1a, mgst2, 138214338, 138215018, 138215019, 138215020; glutathione S-transferase kappa 1: 138194090.
- 2-Bromoacetaldehyde => S-(Formylmethyl)glutathione. 2-Bromoacetaldehyde + Glutathione <=> S-(Formylmethyl)glutathione + Hydrobromic acid (R07116, EC 2.5.1.18). Catalysed by glutathione S-transferase: 138193251, 138195293, 138195424, gstt2, mgst3b, mgst3a, gstt1a, mgst2, 138214338, 138215018, 138215019, 138215020; glutathione S-transferase kappa 1: 138194090.
- 1,2-Dibromoethane => Glutathione episulfonium ion. 1,2-Dibromoethane + Glutathione + H+ <=> Glutathione episulfonium ion + 2 Hydrobromic acid (R07113, EC 2.5.1.18). Catalysed by glutathione S-transferase: 138193251, 138195293, 138195424, gstt2, mgst3b, mgst3a, gstt1a, mgst2, 138214338, 138215018, 138215019, 138215020; glutathione S-transferase kappa 1: 138194090.
- Aflatoxin B1-exo-8,9-epoxide => Aflatoxin B1exo-8,9-epoxide-GSH. Aflatoxin B1-exo-8,9-epoxide + Glutathione <=> Aflatoxin B1exo-8,9-epoxide-GSH (R09409, EC 2.5.1.18). Catalysed by glutathione S-transferase: 138193251, 138195293, 138195424, gstt2, mgst3b, mgst3a, gstt1a, mgst2, 138214338, 138215018, 138215019, 138215020; glutathione S-transferase kappa 1: 138194090.
- Aflatoxin B1-exo-8,9-epoxide => Aflatoxin B1 diol. Aflatoxin B1-exo-8,9-epoxide + H2O <=> Aflatoxin B1 diol (R09410, EC 3.3.2.9). Catalysed by microsomal epoxide hydrolase: ephx5, ephx1.
- Aflatoxin B1 dialdehyde <=> 1,2,3,4-Tetrahydro-alpha,7-dihydroxy-beta-(hydroxymethyl)-9-methoxy-3,4-dioxocyclopenta[c][1]benzopyran-6-propanal (R09412). Catalysed by aflatoxin B1 aldehyde reductase: akr7a3 (138196234).
- 1,2,3,4-Tetrahydro-alpha,7-dihydroxy-beta-(hydroxymethyl)-9-methoxy-3,4-dioxocyclopenta[c][1]benzopyran-6-propanal <=> 6-[2,3-Dihydroxy-1-(hydroxymethyl)propyl]-1,2-dihydro-7-hydroxy-9-methoxy-cyclopenta[c][1]benzopyran-3,4-dione (R09414). Catalysed by aflatoxin B1 aldehyde reductase: akr7a3.
- Aflatoxin B1 dialdehyde <=> alpha-(1,2-Dihydroxyethyl)-1,2,3,4-tetrahydro-7-hydroxy-9-methoxy-3,4-dioxocyclopenta[c][1]benzopyran-6-acetaldehyde (R09413). Catalysed by aflatoxin B1 aldehyde reductase: akr7a3.
- alpha-(1,2-Dihydroxyethyl)-1,2,3,4-tetrahydro-7-hydroxy-9-methoxy-3,4-dioxocyclopenta[c][1]benzopyran-6-acetaldehyde <=> 6-[2,3-Dihydroxy-1-(hydroxymethyl)propyl]-1,2-dihydro-7-hydroxy-9-methoxy-cyclopenta[c][1]benzopyran-3,4-dione (R09415). Catalysed by aflatoxin B1 aldehyde reductase: akr7a3.
- 7,12-Dimethylbenz[a]anthracene => 1a,11b-Dihydro-4,9-dimethylbenz[a]anthra[3,4-b]oxirene. 7,12-Dimethylbenz[a]anthracene + Oxygen + NADPH + H+ <=> 1a,11b-Dihydro-4,9-dimethylbenz[a]anthra[3,4-b]oxirene + H2O + NADP+ (R09416, EC 1.14.14.1). Catalysed by cytochrome P450 family 1 subfamily B1: cyp1b1.
- 1a,11b-Dihydro-4,9-dimethylbenz[a]anthra[3,4-b]oxirene => trans-3,4-Dihydro-3,4-dihydroxy-7,12-dimethylbenz[a]anthracene. 1a,11b-Dihydro-4,9-dimethylbenz[a]anthra[3,4-b]oxirene + H2O <=> trans-3,4-Dihydro-3,4-dihydroxy-7,12-dimethylbenz[a]anthracene (R09417, EC 3.3.2.9). Catalysed by microsomal epoxide hydrolase: ephx5, ephx1.
- trans-3,4-Dihydro-3,4-dihydroxy-7,12-dimethylbenz[a]anthracene => (1aalpha,2beta,3alpha,11calpha)-1a,2,3,11c-Tetrahydro-6,11-dimethylbenzo[6,7]phenanthro[3,4-b]oxirene-2,3-diol. trans-3,4-Dihydro-3,4-dihydroxy-7,12-dimethylbenz[a]anthracene + Oxygen + NADPH + H+ <=> (1aalpha,2beta,3alpha,11calpha)-1a,2,3,11c-Tetrahydro-6,11-dimethylbenzo[6,7]phenanthro[3,4-b]oxirene-2,3-diol + H2O + NADP+ (R09418, EC 1.14.14.1). Catalysed by cytochrome P450 family 1 subfamily B1: cyp1b1.
- 4-(N-Nitrosomethylamino)-1-(3-pyridyl)-1-butanone => 4-(Methylnitrosamino)-1-(3-pyridyl)-1-butanol. 4-(N-Nitrosomethylamino)-1-(3-pyridyl)-1-butanone + NADPH + H+ <=> 4-(Methylnitrosamino)-1-(3-pyridyl)-1-butanol + NADP+ (R09420, EC 1.1.1.146, 1.1.1.184). Catalysed by carbonyl reductase 1: 138195084, 138195085; corticosteroid 11-beta-dehydrogenase isozyme 1: hsd11b1la (138198654).
- Links 4-(Methylnitrosamino)-1-(3-pyridyl)-1-butanol and 4-(Methylnitrosamino)-1-(3-pyridyl)-1-butanol glucuronide. 4-(Methylnitrosamino)-1-(3-pyridyl)-1-butanol + UDP-glucuronate <=> 4-(Methylnitrosamino)-1-(3-pyridyl)-1-butanol glucuronide + UDP (R09426, EC 2.4.1.17). Catalysed by glucuronosyltransferase: 138191672, 138191673, ugt5d1, 138201321, ugt5g1, 138207304, 138207351, 138207409, 138210326, 138213389, 138213405, 138215857.
- Links 4-(Methylnitrosamino)-1-(3-pyridyl)-1-butanol and NNAL-N-glucuronide. 4-(Methylnitrosamino)-1-(3-pyridyl)-1-butanol + UDP-glucuronate <=> NNAL-N-glucuronide + UDP (R09427, EC 2.4.1.17). Catalysed by glucuronosyltransferase: 138191672, 138191673, ugt5d1, 138201321, ugt5g1, 138207304, 138207351, 138207409, 138210326, 138213389, 138213405, 138215857.
- 7,12-Dimethylbenz[a]anthracene => 7,12-Dimethylbenz[a]anthracene 5,6-oxide. 7,12-Dimethylbenz[a]anthracene + Oxygen + NADPH + H+ <=> 7,12-Dimethylbenz[a]anthracene 5,6-oxide + H2O + NADP+ (R09442, EC 1.14.14.1). Catalysed by cytochrome P450 family 1 subfamily B1: cyp1b1.
- 7,12-Dimethylbenz[a]anthracene 5,6-oxide => trans-5,6-Dihydro-5,6-dihydroxy-7,12-dimethylbenz[a]anthracene. 7,12-Dimethylbenz[a]anthracene 5,6-oxide + H2O <=> trans-5,6-Dihydro-5,6-dihydroxy-7,12-dimethylbenz[a]anthracene (R09443, EC 3.3.2.9). Catalysed by microsomal epoxide hydrolase: ephx5, ephx1.
